# Solute transport > channels > VIC superfamily > voltage-gated potassium cation channel (AKT/SKOR/GORK)

Organism: Actinidia chinensis
Source: MapMan bin assignment (PLAZA 5.0)

Genes assigned to this bin (15):
Actinidia00202, Actinidia06480, Actinidia07441, Actinidia09058, Actinidia13261, Actinidia13298, Actinidia14625, Actinidia15691, Actinidia16715, Actinidia17193, Actinidia19524, Actinidia26414, Actinidia35720, Actinidia39030, Actinidia40442

Identifier: 24.3.2.2
Parent bin: Solute transport > channels > VIC superfamily
